Urea degradation in Ophiocordyceps australis

Class: Nitrogen metabolism. Proteins placed by automatic annotation (unreviewed entries).

Sub-pathway: CO(2) and NH(3) from urea (urease route)
Step 1 of 1: urease (EC 3.5.1.5). Genes: CDD81_2 (A0A2C5YCR5), CDD82_2479 (A0A2C5ZIR5)
  urea + 2 H2O + H(+) = hydrogencarbonate + 2 NH4(+) [RHEA:20557]

Not placed at a step:
Other members. Genes: CDD82_2478 (A0A2C5ZHG7)
